Organism: Cardamine hirsuta
Source: MapMan bin assignment (PLAZA 5.0)

Genes assigned to this bin (1):
- CARHR172500

MapMan bin: Cell wall organisation > lignin > monolignol conjugation and polymerization > p-coumaroyl-CoA:monolignol transferase (PMT)
Identifier: 21.6.2.1
Parent bin: Cell wall organisation > lignin > monolignol conjugation and polymerization
